Pathway: Benzoate degradation - Duffyella gerundensis
KEGG pathway ege00362
Organism: Duffyella gerundensis (Prokaryotes > Bacteria > Enterobacteria > Duffyella)
Projected from a reference pathway through KEGG orthologs, so not all of it need apply to this organism.
Class: Metabolism > Xenobiotics biodegradation and metabolism

## Reactions
3-Oxoadipyl-CoA => Succinyl-CoA + Acetyl-CoA. Succinyl-CoA + Acetyl-CoA <=> CoA + 3-Oxoadipyl-CoA (R00829, EC 2.3.1.16). Catalysed by acetyl-CoA acyltransferase: fadI (EM595_2557), fadA (EM595_3284).
2-Carboxy-2,5-dihydro-5-oxofuran-2-acetate <=> 2-Oxo-2,3-dihydrofuran-5-acetate. 2-Carboxy-2,5-dihydro-5-oxofuran-2-acetate <=> 2-Oxo-2,3-dihydrofuran-5-acetate + CO2 (R03470, EC 4.1.1.44). Catalysed by 4-carboxymuconolactone decarboxylase: EM595_p0441.
4-Hydroxybenzoate <=> 3,4-Dihydroxybenzoate. 4-Hydroxybenzoate + Oxygen + NADPH + H+ <=> 3,4-Dihydroxybenzoate + NADP+ + H2O (R01298, EC 1.14.13.2). Catalysed by p-hydroxybenzoate 3-monooxygenase: EM595_p0288.
3-Hydroxypimeloyl-CoA => 3-Oxopimeloyl-CoA. 3-Hydroxypimeloyl-CoA + NAD+ <=> 3-Oxopimeloyl-CoA + NADH + H+ (R05305, EC 1.1.1.35). Catalysed by 3-hydroxyacyl-CoA dehydrogenase / enoyl-CoA hydratase / 3-hydroxybutyryl-CoA epimerase: fadJ (EM595_2556); 3-hydroxyacyl-CoA dehydrogenase / enoyl-CoA hydratase / 3-hydroxybutyryl-CoA epimerase / enoyl-CoA isomerase: fadB (EM595_3283).
3-Oxopimeloyl-CoA => Glutaryl-CoA. 3-Oxopimeloyl-CoA + CoA <=> Glutaryl-CoA + Acetyl-CoA (R05586, EC 2.3.1.16). Catalysed by acetyl-CoA acyltransferase: fadI, fadA.
Crotonoyl-CoA => (S)-3-Hydroxybutanoyl-CoA. (S)-3-Hydroxybutanoyl-CoA <=> Crotonoyl-CoA + H2O (R03026, EC 4.2.1.17). Catalysed by 3-hydroxyacyl-CoA dehydrogenase / enoyl-CoA hydratase / 3-hydroxybutyryl-CoA epimerase: fadJ; 3-hydroxyacyl-CoA dehydrogenase / enoyl-CoA hydratase / 3-hydroxybutyryl-CoA epimerase / enoyl-CoA isomerase: fadB.
Acetoacetyl-CoA => Acetyl-CoA. 2 Acetyl-CoA <=> CoA + Acetoacetyl-CoA (R00238, EC 2.3.1.16). Catalysed by acetyl-CoA acyltransferase: fadI, fadA.
